One subsystem of EMBL GEMs Williamsia muralis NBRC 105860, a genome-scale metabolic model of Williamsia muralis NBRC 105860: 111 reactions and 49 genes.
The model file names no subsystems; reactions are grouped by the subsystem or pathway that their identifiers have in BiGG, VMH, KEGG or MetaCyc, so a group may be only a fragment of its pathway.

1. 3-oxoacyl-[acyl-carrier-protein] reductase (n-C4:0), EC 1.1.1.100
   Acetoacetyl-ACP + H+ + NADPH ⇌ (3R)-3-Hydroxyacyl-[acyl-carrier protein] + NADP+  (cytosol)
   Genes: WP_062794917.1 or WP_062795897.1 or WP_062796241.1 or WP_062796583.1 or WP_062797516.1 or WP_062800570.1

2. 3-hydroxyacyl-[acyl-carrier-protein] dehydratase (n-C4:0), EC 4.2.1.58
   (3R)-3-Hydroxyacyl-[acyl-carrier protein] → But-2-enoyl-[acyl-carrier protein] + H2O  (cytosol)
   Genes: WP_062798217.1

3. Enoyl-[acyl-carrier-protein] reductase (NADH) (n-C4:0), EC 2.3.1.-
   But-2-enoyl-[acyl-carrier protein] + H+ + NADH → Butyryl-ACP (n-C4:0ACP) + NAD+  (cytosol)
   Genes: WP_062797161.1

4. 3-oxoacyl-[acyl-carrier-protein] synthase (n-C6:0), EC 2.3.1.86
   Butyryl-ACP (n-C4:0ACP) + H+ + Malonyl-[acyl-carrier protein] → 3-Oxohexanoyl-[acyl-carrier protein] + Acyl carrier protein + CO2  (cytosol)
   Genes: WP_062800488.1

5. 3-oxoacyl-[acyl-carrier-protein] reductase (n-C6:0), EC 2.3.1.86
   3-Oxohexanoyl-[acyl-carrier protein] + H+ + NADPH ⇌ (R)-3-Hydroxyhexanoyl-[acyl-carrier protein] + NADP+  (cytosol)
   Genes: WP_062794917.1 or WP_062795897.1 or WP_062796241.1 or WP_062796583.1 or WP_062797516.1 or WP_062800570.1

6. 3-hydroxyacyl-[acyl-carrier-protein] dehydratase (n-C6:0), EC 4.2.1.59
   (R)-3-Hydroxyhexanoyl-[acyl-carrier protein] → H2O + Trans-Hex-2-enoyl-[acyl-carrier protein]  (cytosol)
   Genes: WP_062798217.1

7. Enoyl-[acyl-carrier-protein] reductase (NADH) (n-C6:0), EC 2.3.1.-
   H+ + NADH + Trans-Hex-2-enoyl-[acyl-carrier protein] → Hexanoyl-ACP (n-C6:0ACP) + NAD+  (cytosol)
   Genes: WP_062797161.1

8. 3-oxoacyl-[acyl-carrier-protein] synthase (n-C8:0), EC 2.3.1.86
   H+ + Hexanoyl-ACP (n-C6:0ACP) + Malonyl-[acyl-carrier protein] → 3-Oxooctanoyl-[acyl-carrier protein] + Acyl carrier protein + CO2  (cytosol)
   Genes: WP_062800488.1

9. 3-oxoacyl-[acyl-carrier-protein] reductase (n-C8:0), EC 2.3.1.86
   3-Oxooctanoyl-[acyl-carrier protein] + H+ + NADPH ⇌ (R)-3-Hydroxyoctanoyl-[acyl-carrier protein] + NADP+  (cytosol)
   Genes: WP_062794917.1 or WP_062795897.1 or WP_062796241.1 or WP_062796583.1 or WP_062797516.1 or WP_062800570.1

10. 3-hydroxyacyl-[acyl-carrier-protein] dehydratase (n-C8:0), EC 4.2.1.59
   (R)-3-Hydroxyoctanoyl-[acyl-carrier protein] → H2O + Trans-Oct-2-enoyl-[acyl-carrier protein]  (cytosol)
   Genes: WP_062798217.1

11. Enoyl-[acyl-carrier-protein] reductase (NADH) (n-C8:0), EC 2.3.1.-
   H+ + NADH + Trans-Oct-2-enoyl-[acyl-carrier protein] → NAD+ + Octanoyl-ACP (n-C8:0ACP)  (cytosol)
   Genes: WP_062797161.1

12. 3-oxoacyl-[acyl-carrier-protein] synthase (n-C10:0), EC 2.3.1.86
   H+ + Malonyl-[acyl-carrier protein] + Octanoyl-ACP (n-C8:0ACP) → 3-Oxodecanoyl-[acyl-carrier protein] + Acyl carrier protein + CO2  (cytosol)
   Genes: WP_062800488.1

13. 3-oxoacyl-[acyl-carrier-protein] reductase (n-C10:0), EC 2.3.1.86
   3-Oxodecanoyl-[acyl-carrier protein] + H+ + NADPH ⇌ (R)-3-Hydroxydecanoyl-[acyl-carrier protein] + NADP+  (cytosol)
   Genes: WP_062794917.1 or WP_062795897.1 or WP_062796241.1 or WP_062796583.1 or WP_062797516.1 or WP_062800570.1

14. 3-hydroxyacyl-[acyl-carrier-protein] dehydratase (n-C10:0), EC 4.2.1.59
   (R)-3-Hydroxydecanoyl-[acyl-carrier protein] → H2O + Trans-Dec-2-enoyl-[acyl-carrier protein]  (cytosol)
   Genes: WP_062798217.1

15. Enoyl-[acyl-carrier-protein] reductase (NADH) (n-C10:0), EC 2.3.1.-
   H+ + NADH + Trans-Dec-2-enoyl-[acyl-carrier protein] → Decanoyl-ACP (n-C10:0ACP) + NAD+  (cytosol)
   Genes: WP_062797161.1

16. 3-oxoacyl-[acyl-carrier-protein] synthase (n-C12:0), EC 2.3.1.86
   Decanoyl-ACP (n-C10:0ACP) + H+ + Malonyl-[acyl-carrier protein] → 3-Oxododecanoyl-[acyl-carrier protein] + Acyl carrier protein + CO2  (cytosol)
   Genes: WP_062800488.1

17. 3-oxoacyl-[acyl-carrier-protein] reductase (n-C12:0), EC 2.3.1.86
   3-Oxododecanoyl-[acyl-carrier protein] + H+ + NADPH ⇌ (R)-3-Hydroxydodecanoyl-[acyl-carrier protein] + NADP+  (cytosol)
   Genes: WP_062794917.1 or WP_062795897.1 or WP_062796241.1 or WP_062796583.1 or WP_062797516.1 or WP_062800570.1

18. 3-hydroxyacyl-[acyl-carrier-protein] dehydratase (n-C12:0), EC 4.2.1.59
   (R)-3-Hydroxydodecanoyl-[acyl-carrier protein] → H2O + Trans-Dodec-2-enoyl-[acyl-carrier protein]  (cytosol)
   Genes: WP_062798217.1

19. Enoyl-[acyl-carrier-protein] reductase (NADH) (n-C12:0), EC 2.3.1.-
   H+ + NADH + Trans-Dodec-2-enoyl-[acyl-carrier protein] → Dodecanoyl-ACP (n-C12:0ACP) + NAD+  (cytosol)
   Genes: WP_062797161.1

20. 3-oxoacyl-[acyl-carrier-protein] synthase (n-C14:0), EC 2.3.1.86
   Dodecanoyl-ACP (n-C12:0ACP) + H+ + Malonyl-[acyl-carrier protein] → 3-Oxotetradecanoyl-[acyl-carrier protein] + Acyl carrier protein + CO2  (cytosol)
   Genes: WP_062800488.1

21. 3-oxoacyl-[acyl-carrier-protein] reductase (n-C14:0), EC 2.3.1.86
   3-Oxotetradecanoyl-[acyl-carrier protein] + H+ + NADPH ⇌ (R)-3-Hydroxytetradecanoyl-[acyl-carrier protein] + NADP+  (cytosol)
   Genes: WP_062794917.1 or WP_062795897.1 or WP_062796241.1 or WP_062796583.1 or WP_062797516.1 or WP_062800570.1

22. 3-hydroxyacyl-[acyl-carrier-protein] dehydratase (n-C14:0), EC 4.2.1.59
   (R)-3-Hydroxytetradecanoyl-[acyl-carrier protein] → H2O + Trans-Tetradec-2-enoyl-[acyl-carrier protein]  (cytosol)
   Genes: WP_062798217.1

23. Enoyl-[acyl-carrier-protein] reductase (NADH) (n-C14:0), EC 2.3.1.-
   H+ + NADH + Trans-Tetradec-2-enoyl-[acyl-carrier protein] → Myristoyl-ACP (n-C14:0ACP) + NAD+  (cytosol)
   Genes: WP_062797161.1

24. 3-oxoacyl-[acyl-carrier-protein] synthase (n-C16:0), EC 2.3.1.86
   H+ + Malonyl-[acyl-carrier protein] + Myristoyl-ACP (n-C14:0ACP) → 3-Oxohexadecanoyl-[acyl-carrier protein] + Acyl carrier protein + CO2  (cytosol)
   Genes: WP_062800488.1

25. 3-oxoacyl-[acyl-carrier-protein] reductase (n-C16:0), EC 2.3.1.86
   3-Oxohexadecanoyl-[acyl-carrier protein] + H+ + NADPH ⇌ R-3-hydroxypalmitoyl-[acyl-carrier protein] + NADP+  (cytosol)
   Genes: WP_062794917.1 or WP_062795897.1 or WP_062796241.1 or WP_062796583.1 or WP_062797516.1 or WP_062800570.1

26. 3-hydroxyacyl-[acyl-carrier-protein] dehydratase (n-C16:0), EC 4.2.1.59
   R-3-hydroxypalmitoyl-[acyl-carrier protein] → H2O + Trans-Hexadec-2-enoyl-[acyl-carrier protein]  (cytosol)
   Genes: WP_062798217.1

27. Enoyl-[acyl-carrier-protein] reductase (NADH) (n-C16:0), EC 1.3.1.9
   H+ + NADH + Trans-Hexadec-2-enoyl-[acyl-carrier protein] → NAD+ + Palmitoyl-ACP (n-C16:0ACP)  (cytosol)
   Genes: WP_062797161.1

28. 3-oxoacyl-[acyl-carrier-protein] synthase (n-C18:0), EC 2.3.1.41
   H+ + Malonyl-[acyl-carrier protein] + Palmitoyl-ACP (n-C16:0ACP) → 3-Oxooctadecanoyl-[acyl-carrier protein] + Acyl carrier protein + CO2  (cytosol)
   Genes: WP_062800488.1

29. 3-oxoacyl-[acyl-carrier-protein] reductase (n-C18:0), EC 1.1.1.100
   3-Oxooctadecanoyl-[acyl-carrier protein] + H+ + NADPH ⇌ (R)-3-Hydroxyoctadecanoyl-[acyl-carrier protein] + NADP+  (cytosol)
   Genes: WP_062794917.1 or WP_062795897.1 or WP_062796241.1 or WP_062796583.1 or WP_062797516.1 or WP_062800570.1

30. 3-hydroxyacyl-[acyl-carrier-protein] dehydratase (n-C18:0), EC 4.2.1.61
   (R)-3-Hydroxyoctadecanoyl-[acyl-carrier protein] → H2O + Trans-octadec-2-enoyl-[acyl-carrier protein]  (cytosol)
   Genes: WP_062798217.1

31. Enoyl-[acyl-carrier-protein] reductase (NADH) (n-C18:0), EC 1.3.1.9
   H+ + NADH + Trans-octadec-2-enoyl-[acyl-carrier protein] → NAD+ + Octadecanoyl-ACP (n-C18:0ACP)  (cytosol)
   Genes: WP_062797161.1

32. Acyl-[acyl-carrier-protein] synthetase (n-C14:0), EC 6.2.1.20
   Acyl carrier protein + ATP + Tetradecanoate (n-C14:0) → AMP + Myristoyl-ACP (n-C14:0ACP) + Diphosphate  (cytosol)
   Genes: WP_062798211.1

33. Acyl-[acyl-carrier-protein] synthetase  (n-C14:1), EC 6.2.1.20
   Acyl carrier protein + ATP + Tetradecenoate (n-C14:1) → AMP + Diphosphate + Cis-tetradec-7-enoyl-[acyl-carrier protein] (n-C14:1)  (cytosol)
   Genes: WP_062798211.1

34. 3-oxoacyl-[acyl-carrier-protein] synthase (n-C16:1), EC 2.3.1.41
   H+ + Malonyl-[acyl-carrier protein] + Cis-tetradec-7-enoyl-[acyl-carrier protein] (n-C14:1) → 3-oxo-cis-palm-9-eoyl-[acyl-carrier protein] + Acyl carrier protein + CO2  (cytosol)
   Genes: WP_062800488.1

35. 3-oxoacyl-[acyl-carrier-protein] reductase (n-C16:1), EC 1.1.1.100
   3-oxo-cis-palm-9-eoyl-[acyl-carrier protein] + H+ + NADPH → (R)-3-hydroxy-cis-palm-9-eoyl-[acyl-carrier protein] + NADP+  (cytosol)
   Genes: WP_062794917.1 or WP_062795897.1 or WP_062796241.1 or WP_062796583.1 or WP_062797516.1 or WP_062800570.1

36. 3-hydroxyacyl-[acyl-carrier-protein] dehydratase (n-C16:1), EC 4.2.1.61
   (R)-3-hydroxy-cis-palm-9-eoyl-[acyl-carrier protein] → H2O + Trans-3-cis-9-palmitoleoyl-[acyl-carrier protein]  (cytosol)
   Genes: WP_062798217.1

37. Enoyl-[acyl-carrier-protein] reductase (NADH) (n-C16:1), EC 1.3.1.9
   H+ + NADH + Trans-3-cis-9-palmitoleoyl-[acyl-carrier protein] → Cis-hexadec-9-enoyl-[acyl-carrier protein] (n-C16:1) + NAD+  (cytosol)
   Genes: WP_062797161.1

38. 3-oxoacyl-[acyl-carrier-protein] synthase (n-C18:1), EC 2.3.1.179
   H+ + Cis-hexadec-9-enoyl-[acyl-carrier protein] (n-C16:1) + Malonyl-[acyl-carrier protein] → 3-oxo-cis-vacc-11-enoyl-[acyl-carrier protein] + Acyl carrier protein + CO2  (cytosol)
   Genes: WP_062800488.1

39. 3-oxoacyl-[acyl-carrier-protein] reductase (n-C18:1), EC 1.1.1.100
   3-oxo-cis-vacc-11-enoyl-[acyl-carrier protein] + H+ + NADPH → (R)-3-hydroxy-cis-vacc-11-enoyl-[acyl-carrier protein] + NADP+  (cytosol)
   Genes: WP_062794917.1 or WP_062795897.1 or WP_062796241.1 or WP_062796583.1 or WP_062797516.1 or WP_062800570.1

40. 3-hydroxyacyl-[acyl-carrier-protein] dehydratase (n-C18:1), EC 4.2.1.61
   (R)-3-hydroxy-cis-vacc-11-enoyl-[acyl-carrier protein] → H2O + Trans-3-cis-11-vacceoyl-[acyl-carrier protein]  (cytosol)
   Genes: WP_062798217.1

41. Enoyl-[acyl-carrier-protein] reductase (NADH) (n-C18:1), EC 1.3.1.9
   H+ + NADH + Trans-3-cis-11-vacceoyl-[acyl-carrier protein] → NAD+ + Cis-octadec-11-enoyl-[acyl-carrier protein] (n-C18:1)  (cytosol)
   Genes: WP_062797161.1

42. Acyl-[acyl-carrier-protein] synthetase  (n-C16:0), EC 6.2.1.20
   Acyl carrier protein + ATP + Hexadecanoate (n-C16:0) → AMP + Palmitoyl-ACP (n-C16:0ACP) + Diphosphate  (cytosol)
   Genes: WP_062798211.1

43. Acyl-[acyl-carrier-protein] synthetase  (n-C16:1)
   Acyl carrier protein + ATP + Hexadecenoate (n-C16:1) → AMP + Cis-hexadec-9-enoyl-[acyl-carrier protein] (n-C16:1) + Diphosphate  (cytosol)
   Genes: WP_062798211.1

44. Acyl-[acyl-carrier-protein] synthetase  (n-C18:1)
   Acyl carrier protein + ATP + Octadecenoate (n-C18:1) → AMP + Cis-octadec-11-enoyl-[acyl-carrier protein] (n-C18:1) + Diphosphate  (cytosol)
   Genes: WP_062798211.1

45. Acyl-[acyl-carrier-protein] synthetase  (n-C18:0), EC 6.2.1.20
   Acyl carrier protein + ATP + Octadecanoate (n-C18:0) → AMP + Octadecanoyl-ACP (n-C18:0ACP) + Diphosphate  (cytosol)
   Genes: WP_062798211.1

46. Acyl-[acyl-carrier-protein] synthetase  (n-C12:0), EC 6.2.1.
   Acyl carrier protein + ATP + Dodecanoate (n-C12:0) → AMP + Dodecanoyl-ACP (n-C12:0ACP) + Diphosphate  (cytosol)
   Genes: WP_062798211.1

47. Acyl-[acyl-carrier-protein] synthetase  (n-C10:0), EC 6.2.1.20
   Acyl carrier protein + ATP + Decanoate (n-C10:0) → AMP + Decanoyl-ACP (n-C10:0ACP) + Diphosphate  (cytosol)
   Genes: WP_062798211.1

48. Acyl-[acyl-carrier-protein] synthetase  (n-C8:0), EC 6.2.1.
   Acyl carrier protein + ATP + Octanoate (n-C8:0) → AMP + Octanoyl-ACP (n-C8:0ACP) + Diphosphate  (cytosol)
   Genes: WP_062798211.1

49. Trans-2-decenoyl-ACP isomerase
   Trans-Dec-2-enoyl-[acyl-carrier protein] ⇌ Cis-dec-3-enoyl-[acyl-carrier protein] (n-C10:1)  (cytosol)
   Genes: WP_062798217.1

50. 3-oxoacyl-[acyl-carrier-protein] synthase (n-C12:1), EC 2.3.1.41
   Cis-dec-3-enoyl-[acyl-carrier protein] (n-C10:1) + H+ + Malonyl-[acyl-carrier protein] → 3-oxo-cis-dodec-5-enoyl-[acyl-carrier protein] + Acyl carrier protein + CO2  (cytosol)
   Genes: WP_062800488.1

51. 3-oxoacyl-[acyl-carrier-protein] reductase (n-C12:1), EC 1.1.1.100
   3-oxo-cis-dodec-5-enoyl-[acyl-carrier protein] + H+ + NADPH → (R)-3-hydroxy-cis-dodec-5-enoyl-[acyl-carrier protein] + NADP+  (cytosol)
   Genes: WP_062794917.1 or WP_062795897.1 or WP_062796241.1 or WP_062796583.1 or WP_062797516.1 or WP_062800570.1

52. 3-hydroxyacyl-[acyl-carrier-protein] dehydratase (n-C12:1), EC 4.2.1.61
   (R)-3-hydroxy-cis-dodec-5-enoyl-[acyl-carrier protein] → H2O + Trans-3-cis-5-dodecenoyl-[acyl-carrier protein]  (cytosol)
   Genes: WP_062798217.1

53. Enoyl-[acyl-carrier-protein] reductase (NADH) (n-C12:1), EC 1.3.1.9
   H+ + NADH + Trans-3-cis-5-dodecenoyl-[acyl-carrier protein] → Cis-dodec-5-enoyl-[acyl-carrier protein] (n-C12:1) + NAD+  (cytosol)
   Genes: WP_062797161.1

54. 3-oxoacyl-[acyl-carrier-protein] synthase (n-C14:1), EC 2.3.1.41
   Cis-dodec-5-enoyl-[acyl-carrier protein] (n-C12:1) + H+ + Malonyl-[acyl-carrier protein] → 3-oxo-cis-myristol-7-eoyl-[acyl-carrier protein] + Acyl carrier protein + CO2  (cytosol)
   Genes: WP_062800488.1

55. 3-oxoacyl-[acyl-carrier-protein] reductase (n-C14:1), EC 1.1.1.100
   3-oxo-cis-myristol-7-eoyl-[acyl-carrier protein] + H+ + NADPH → (R)-3-hydroxy-cis-myristol-7-eoyl-[acyl-carrier protein] + NADP+  (cytosol)
   Genes: WP_062794917.1 or WP_062795897.1 or WP_062796241.1 or WP_062796583.1 or WP_062797516.1 or WP_062800570.1

56. 3-hydroxyacyl-[acyl-carrier-protein] dehydratase (n-C14:1), EC 4.2.1.61
   (R)-3-hydroxy-cis-myristol-7-eoyl-[acyl-carrier protein] → H2O + Trans-3-cis-7-myristoleoyl-[acyl-carrier protein]  (cytosol)
   Genes: WP_062798217.1

57. Enoyl-[acyl-carrier-protein] reductase (NADH) (n-C14:1), EC 1.3.1.9
   H+ + NADH + Trans-3-cis-7-myristoleoyl-[acyl-carrier protein] → NAD+ + Cis-tetradec-7-enoyl-[acyl-carrier protein] (n-C14:1)  (cytosol)
   Genes: WP_062797161.1

58. D-alanine-D-alanine ligase (reversible), EC 6.3.2.4
   2 D-Alanine + ATP ⇌ ADP + D-Alanyl-D-alanine + H+ + Phosphate  (cytosol)
   Genes: WP_062794784.1

59. UDP-N-acetylmuramoyl-L-alanyl-D-glutamyl-meso-2,6-diaminopimeloyl-D-alanyl-D-alanine synthetase, EC 6.3.2.10
   D-Alanyl-D-alanine + ATP + UDP-N-acetylmuramoyl-L-alanyl-D-gamma-glutamyl-meso-2,6-diaminopimelate → ADP + H+ + Phosphate + UDP-N-acetylmuramoyl-L-alanyl-D-glutamyl-meso-2,6-diaminopimeloyl-D-alanyl-D-alanine  (cytosol)
   Genes: WP_062794785.1 or WP_062799527.1

60. Phospho-N-acetylmuramoyl-pentapeptide-transferase (meso-2,6-diaminopimelate), EC 2.7.8.13
   Undecaprenyl phosphate + UDP-N-acetylmuramoyl-L-alanyl-D-glutamyl-meso-2,6-diaminopimeloyl-D-alanyl-D-alanine → Undecaprenyl-diphospho-N-acetylmuramoyl-L-alanyl-D-glutamyl-meso-2,6-diaminopimeloyl-D-alanyl-D-alanine + UMP  (cytosol)
   Genes: WP_023961086.1

61. UDP-N-acetylglucosamine-N-acetylmuramyl-(pentapeptide)pyrophosphoryl-undecaprenol N-acetylglucosamine transferase, EC 2.4.1.227
   UDP-N-acetyl-D-glucosamine + Undecaprenyl-diphospho-N-acetylmuramoyl-L-alanyl-D-glutamyl-meso-2,6-diaminopimeloyl-D-alanyl-D-alanine → H+ + Undecaprenyl-diphospho-N-acetylmuramoyl-(N-acetylglucosamine)-L-ala-D-glu-meso-2,6-diaminopimeloyl-D-ala-D-ala + UDP  (cytosol)
   Genes: WP_062799524.1

62. Ethanolamine ammonia-lyase, EC 4.3.1.7
   Ethanolamine → Acetaldehyde + Ammonium  (cytosol)
   Genes: WP_062795187.1 and WP_062795188.1

63. Fatty-acid-CoA ligase (decanoate transport via vectoral Co-A coupling)
   ATP [cytosol] + CoA [cytosol] + Decanoate (n-C10:0) [periplasm] + H+ [periplasm] → AMP [cytosol] + Decanoyl-CoA (n-C10:0CoA) [cytosol] + H+ [cytosol] + Diphosphate [cytosol]
   Genes: WP_023958994.1 or WP_062794849.1 or WP_062797270.1 or WP_062797453.1 or WP_062798211.1 or WP_062800423.1 or WP_062800513.1 or WP_084248039.1

64. Fatty-acid-CoA thioesterase (decanoate), EC 3.1.2.2
   Decanoyl-CoA (n-C10:0CoA) + H2O → CoA + Decanoate (n-C10:0) + H+  (cytosol)
   Genes: WP_062794894.1

65. Fatty-acid-CoA ligase (dodecanoate transport via vectoral Co-A coupling)
   ATP [cytosol] + CoA [cytosol] + Dodecanoate (n-C12:0) [periplasm] + H+ [periplasm] → AMP [cytosol] + Dodecanoyl-CoA (n-C12:0CoA) [cytosol] + H+ [cytosol] + Diphosphate [cytosol]
   Genes: WP_023958994.1 or WP_062794849.1 or WP_062797270.1 or WP_062797453.1 or WP_062798211.1 or WP_062800423.1 or WP_062800513.1 or WP_084248039.1

66. Fatty-acid-CoA thioesterase (dodecanoate), EC 3.1.2.2
   Dodecanoyl-CoA (n-C12:0CoA) + H2O → CoA + Dodecanoate (n-C12:0) + H+  (cytosol)
   Genes: WP_062794894.1

67. Fatty-acid-CoA ligase (tetradecanoate transport via vectoral Co-A coupling)
   ATP [cytosol] + CoA [cytosol] + H+ [periplasm] + Tetradecanoate (n-C14:0) [periplasm] → AMP [cytosol] + H+ [cytosol] + Diphosphate [cytosol] + Tetradecanoyl-CoA (n-C14:0CoA) [cytosol]
   Genes: WP_023958994.1 or WP_062794849.1 or WP_062797270.1 or WP_062797453.1 or WP_062798211.1 or WP_062800423.1 or WP_062800513.1 or WP_084248039.1

68. Fatty-acid-CoA thioesterase (tetradecanoate), EC 3.1.2.2
   H2O + Tetradecanoyl-CoA (n-C14:0CoA) → CoA + H+ + Tetradecanoate (n-C14:0)  (cytosol)
   Genes: WP_062794894.1 or WP_062799421.1

69. Fatty-acid-CoA ligase (tetradecenoate transport via vectoral Co-A coupling)
   ATP [cytosol] + CoA [cytosol] + H+ [periplasm] + Tetradecenoate (n-C14:1) [periplasm] → AMP [cytosol] + H+ [cytosol] + Diphosphate [cytosol] + Tetradecenoyl-CoA (n-C14:1CoA) [cytosol]
   Genes: WP_023958994.1 or WP_062794849.1 or WP_062797453.1 or WP_062798211.1 or WP_062800423.1 or WP_084248039.1

70. Fatty-acid-CoA thioesterase (tetradecenoate)
   H2O + Tetradecenoyl-CoA (n-C14:1CoA) → CoA + H+ + Tetradecenoate (n-C14:1)  (cytosol)
   Genes: WP_062794894.1

71. Fatty-acid-CoA ligase (hexadecanoate transport via vectoral Co-A coupling)
   ATP [cytosol] + CoA [cytosol] + H+ [periplasm] + Hexadecanoate (n-C16:0) [periplasm] → AMP [cytosol] + H+ [cytosol] + Palmitoyl-CoA (n-C16:0CoA) [cytosol] + Diphosphate [cytosol]
   Genes: WP_023958994.1 or WP_062794849.1 or WP_062797270.1 or WP_062797453.1 or WP_062798211.1 or WP_062800423.1 or WP_062800513.1 or WP_084248039.1

72. Fatty-acid-CoA thioesterase (hexadecanoate), EC 3.1.2.22
   H2O + Palmitoyl-CoA (n-C16:0CoA) → CoA + H+ + Hexadecanoate (n-C16:0)  (cytosol)
   Genes: WP_062794894.1 or WP_062799421.1

73. Fatty-acid-CoA ligase (hexadecenoate transport via vectoral Co-A coupling)
   ATP [cytosol] + CoA [cytosol] + H+ [periplasm] + Hexadecenoate (n-C16:1) [periplasm] → AMP [cytosol] + H+ [cytosol] + Hexadecenoyl-CoA (n-C16:1CoA) [cytosol] + Diphosphate [cytosol]
   Genes: WP_023958994.1 or WP_062794849.1 or WP_062797453.1 or WP_062798211.1 or WP_062800423.1 or WP_084248039.1

74. Fatty-acid-CoA thioesterase (hexadecenoate)
   H2O + Hexadecenoyl-CoA (n-C16:1CoA) → CoA + H+ + Hexadecenoate (n-C16:1)  (cytosol)
   Genes: WP_062794894.1

75. Fatty-acid-CoA ligase (octadecanoate transport via vectoral Co-A coupling)
   ATP [cytosol] + CoA [cytosol] + H+ [periplasm] + Octadecanoate (n-C18:0) [periplasm] → AMP [cytosol] + H+ [cytosol] + Diphosphate [cytosol] + Stearoyl-CoA (n-C18:0CoA) [cytosol]
   Genes: WP_023958994.1 or WP_062794849.1 or WP_062797453.1 or WP_062798211.1 or WP_062800423.1 or WP_084248039.1

76. Fatty-acid-CoA thioesterase (octadecanoate), EC 3.1.2.2
   H2O + Stearoyl-CoA (n-C18:0CoA) → CoA + H+ + Octadecanoate (n-C18:0)  (cytosol)
   Genes: WP_062794894.1 or WP_062799421.1

77. Fatty-acid-CoA ligase (octadecenoate transport via vectoral Co-A coupling)
   ATP [cytosol] + CoA [cytosol] + H+ [periplasm] + Octadecenoate (n-C18:1) [periplasm] → AMP [cytosol] + H+ [cytosol] + Octadecenoyl-CoA (n-C18:1CoA) [cytosol] + Diphosphate [cytosol]
   Genes: WP_023958994.1 or WP_062794849.1 or WP_062797453.1 or WP_062798211.1 or WP_062800423.1 or WP_084248039.1

78. Fatty-acid-CoA thioesterase (octadecenoate)
   H2O + Octadecenoyl-CoA (n-C18:1CoA) → CoA + H+ + Octadecenoate (n-C18:1)  (cytosol)
   Genes: WP_062794894.1

79. Fatty-acid-CoA ligase (hexanoate transport via vectoral Co-A coupling)
   ATP [cytosol] + CoA [cytosol] + H+ [periplasm] + Hexanoate (n-C6:0) [periplasm] → AMP [cytosol] + H+ [cytosol] + Hexanoyl-CoA (n-C6:0CoA) [cytosol] + Diphosphate [cytosol]
   Genes: WP_023958994.1 or WP_062794849.1 or WP_062797270.1 or WP_062797453.1 or WP_062798211.1 or WP_062800423.1 or WP_062800513.1 or WP_084248039.1

80. Fatty-acid-CoA thioesterase (hexanoate)
   H2O + Hexanoyl-CoA (n-C6:0CoA) → CoA + H+ + Hexanoate (n-C6:0)  (cytosol)
   Genes: WP_062794894.1

81. Fatty-acid-CoA ligase (octanoate transport via vectoral Co-A coupling)
   ATP [cytosol] + CoA [cytosol] + H+ [periplasm] + Octanoate (n-C8:0) [periplasm] → AMP [cytosol] + H+ [cytosol] + Octanoyl-CoA (n-C8:0CoA) [cytosol] + Diphosphate [cytosol]
   Genes: WP_023958994.1 or WP_062794849.1 or WP_062797270.1 or WP_062797453.1 or WP_062798211.1 or WP_062800423.1 or WP_062800513.1 or WP_084248039.1

82. Fatty-acid-CoA thioesterase (octanoate)
   H2O + Octanoyl-CoA (n-C8:0CoA) → CoA + H+ + Octanoate (n-C8:0)  (cytosol)
   Genes: WP_062794894.1

83. Glucosamine-1-phosphate N-acetyltransferase, EC 2.3.1.157
   Acetyl-CoA + D-Glucosamine 1-phosphate → N-Acetyl-D-glucosamine 1-phosphate + CoA + H+  (cytosol)
   Genes: WP_062800569.1

84. UDP-N-acetylglucosamine diphosphorylase, EC 2.7.7.23
   N-Acetyl-D-glucosamine 1-phosphate + H+ + UTP → Diphosphate + UDP-N-acetyl-D-glucosamine  (cytosol)
   Genes: WP_062800569.1

85. UDP-N-acetylglucosamine 1-carboxyvinyltransferase, EC 2.5.1.7
   Phosphoenolpyruvate + UDP-N-acetyl-D-glucosamine → Phosphate + UDP-N-acetyl-3-O-(1-carboxyvinyl)-D-glucosamine  (cytosol)
   Genes: WP_023957911.1

86. UDP-N-acetylenolpyruvoylglucosamine reductase, EC 1.3.1.98
   H+ + NADPH + UDP-N-acetyl-3-O-(1-carboxyvinyl)-D-glucosamine → NADP+ + UDP-N-acetylmuramate  (cytosol)
   Genes: WP_062795267.1

87. UDP-N-acetylmuramoyl-L-alanine synthetase, EC 6.3.2.8
   L-Alanine + ATP + UDP-N-acetylmuramate → ADP + H+ + Phosphate + UDP-N-acetylmuramoyl-L-alanine  (cytosol)
   Genes: WP_062799522.1

88. UDP-N-acetylmuramoyl-L-alanyl-D-glutamate synthetase, EC 6.3.2.9
   ATP + D-Glutamate + UDP-N-acetylmuramoyl-L-alanine → ADP + H+ + Phosphate + UDP-N-acetylmuramoyl-L-alanyl-D-glutamate  (cytosol)
   Genes: WP_062799525.1

89. UDP-N-acetylmuramoyl-L-alanyl-D-glutamyl-meso-2,6-diaminopimelate synthetase, EC 6.3.2.13
   Meso-2,6-Diaminoheptanedioate + ATP + UDP-N-acetylmuramoyl-L-alanyl-D-glutamate → ADP + H+ + Phosphate + UDP-N-acetylmuramoyl-L-alanyl-D-gamma-glutamyl-meso-2,6-diaminopimelate  (cytosol)
   Genes: WP_062795083.1 or WP_062799529.1

90. Alpha-D-glucose cytidylyltransferase, EC 2.7.7.33
   CTP + D-Glucose 1-phosphate + H+ ⇌ Diphosphate + CDP-glucose  (cytosol)

91. CDP glucose 4 6 dehydratase, EC 4.2.1.45
   CDP-glucose → H2O + CDP-4-dehydro-6-deoxy-D-glucose  (cytosol)

92. CDP 4 dehydro 6 deoxyglucose reductase
   H+ + NADH + CDP-4-dehydro-6-deoxy-D-glucose → H2O + NAD+ + CDP-4-dehydro-3-6-dideoxy-D-glucose  (cytosol)

93. CDP abequose synthase
   H+ + NADH + CDP-4-dehydro-3-6-dideoxy-D-glucose → NAD+ + CDP-abequose  (cytosol)

94. Abequosyl transferase
   CDP-abequose + Undecaprenyl diphosphate galactose-rhamnose-mannose → CDP + H+ + Undecaprenyl diphosphate galactose-rhamnose-mannose-abequose  (cytosol)

95. O-antigen Acetyl-Transferase
   Acetyl-CoA + Undecaprenyl diphosphate galactose-rhamnose-mannose-abequose → CoA + Undecaprenyl diphosphate galactose-rhamnose-mannose-abequose-acetyl  (cytosol)

96. Glucose-1-phosphate thymidylyltransferase, EC 2.7.7.24
   DTTP + D-Glucose 1-phosphate + H+ → DTDPglucose + Diphosphate  (cytosol)
   Genes: WP_062795145.1

97. DTDPglucose 4,6-dehydratase, EC 4.2.1.46
   DTDPglucose → DTDP-4-dehydro-6-deoxy-D-glucose + H2O  (cytosol)
   Genes: WP_031331294.1 or WP_062795144.1 or WP_062799243.1 or WP_062799581.1

98. DTDP-4-dehydrorhamnose 3,5-epimerase, EC 5.1.3.13
   DTDP-4-dehydro-6-deoxy-D-glucose → DTDP-4-dehydro-6-deoxy-L-mannose  (cytosol)
   Genes: WP_062795146.1

99. DTDP-4-dehydrorhamnose reductase, EC 1.1.1.133
   DTDP-4-dehydro-6-deoxy-L-mannose + H+ + NADPH → DTDP-L-rhamnose + NADP+  (cytosol)
   Genes: WP_062800172.1

100. Rhamnosyl transferase
   DTDP-L-rhamnose + Undecaprenyl diphosphate galactose → DTDP + H+ + Undecaprenyl diphosphate galactose-rhamnose  (cytosol)

101. Mannosyl transferase
   GDP-D-mannose + Undecaprenyl diphosphate galactose-rhamnose → GDP + H+ + Undecaprenyl diphosphate galactose-rhamnose-mannose  (cytosol)

102. UTP-glucose-1-phosphate uridylyltransferase (irreversible), EC 2.7.7.9
   D-Glucose 1-phosphate + H+ + UTP → Diphosphate + UDPglucose  (cytosol)
   Genes: WP_062800466.1

103. UDPglucose 6-dehydrogenase, EC 1.1.1.22
   H2O + 2 NAD+ + UDPglucose → 3 H+ + 2 NADH + UDP-D-glucuronate  (cytosol)
   Genes: WP_062797584.1

104. Glutamine-fructose-6-phosphate transaminase, EC 2.6.1.16
   D-Fructose 6-phosphate + L-Glutamine → D-Glucosamine 6-phosphate + L-Glutamate  (cytosol)
   Genes: WP_062800004.1

105. Phosphoglucosamine mutase, EC 5.4.2.10
   D-Glucosamine 1-phosphate ⇌ D-Glucosamine 6-phosphate  (cytosol)

106. Glutamate racemase, EC 5.1.1.3
   D-Glutamate ⇌ L-Glutamate  (cytosol)
   Genes: WP_062801263.1

107. Myo-inositol 1-phosphatase, EC 3.1.3.25
   H2O + 1D-myo-Inositol 1-phosphate → Myo-Inositol + Phosphate  (cytosol)
   Genes: WP_023960973.1 or WP_062797924.1

108. Undecaprenyl-diphosphatase
   H2O + Undecaprenyl diphosphate → H+ + Phosphate + Undecaprenyl phosphate  (cytosol)
   Genes: WP_062798600.1

109. Undecaprenol-phosphate galactosephosphotransferase
   2 H+ + Undecaprenyl phosphate + UDPgalactose → UMP + Undecaprenyl diphosphate galactose  (cytosol)

110. GDP-mannose phyrophosphatase, EC 3.6.1.21
   GDP-D-mannose + H2O → GMP + 2 H+ + D-Mannose 1-phosphate  (cytosol)
   Genes: WP_062794668.1

111. Mannose-1-phosphate guanylyltransferase (GDP), EC 2.7.7.22
   GDP + H+ + D-Mannose 1-phosphate → GDP-D-mannose + Phosphate  (cytosol)
   Genes: WP_051406504.1

Genes: WP_062798217.1, WP_062794917.1, WP_062795897.1, WP_062796241.1, WP_062796583.1, WP_062797516.1, WP_062800570.1, WP_062800488.1, WP_062798211.1, WP_062794784.1, WP_062797161.1, WP_062795187.1, WP_062795188.1, WP_062794894.1, WP_062799421.1, WP_023958994.1, WP_062794849.1, WP_062797270.1, WP_062797453.1, WP_062800423.1, WP_062800513.1, WP_084248039.1, WP_062800569.1, WP_062795145.1, WP_062800466.1, WP_062794668.1, WP_062800004.1, WP_062801263.1, WP_051406504.1, WP_023960973.1, WP_062797924.1, WP_023961086.1, WP_062795146.1, WP_062800172.1, WP_031331294.1, WP_062795144.1, WP_062799243.1, WP_062799581.1, WP_062795083.1, WP_062799529.1, WP_023957911.1, WP_062799524.1, WP_062799525.1, WP_062799522.1, WP_062795267.1, WP_062798600.1, WP_062797584.1, WP_062794785.1, WP_062799527.1

Subsystem: Cell Envelope Biosynthesis